Drug metabolism - cytochrome P450 - Dreissena polymorpha (zebra mussel)
KEGG pathway dpol00982
Organism: Dreissena polymorpha (zebra mussel) (Eukaryotes > Animals > other Protostomes > Mollusks)
Projected from a reference pathway through KEGG orthologs, so not all of it need apply to this organism.
Class: Metabolism > Xenobiotics biodegradation and metabolism

Reactions:
Tamoxifen (INN) => Tamoxifen N-oxide. Tamoxifen + Oxygen + NADPH + H+ <=> Tamoxifen N-oxide + NADP+ + H2O (R08266, EC 1.14.13.8). Catalysed by dimethylaniline monooxygenase (N-oxide forming) / hypotaurine monooxygenase: 127850751, 127834388, 127874645, 127838903, 127838906, 127858434.
Aldophosphamide => 4-Glutathionyl cyclophosphamide. Aldophosphamide + Glutathione <=> 4-Glutathionyl cyclophosphamide + H2O (R08280, EC 2.5.1.18). Catalysed by glutathione S-transferase: 127844130, 127844144, 127845100, 127865039, 127865042, 127865043, 127882287, 127882438, 127882447, 127882449, 127845277, 127846583, 127867177, 127867940, 127868904, 127868983, 127850715, 127871422, 127831548, 127871640, 127874805, 127837130, 127837149, 127876588, 127876589, 127839253, 127859852, 127860789, 127879357, 127879507; prostaglandin-H2 D-isomerase / glutathione transferase: 127864226, 127844668, 127865041, 127865295, 127850713, 127832641, 127836223, 127879229, 127879372; glutathione S-transferase kappa 1: 127881506, 127832115, 127842373; glutathione S-transferase P: 127852352, 127852353, 127852354, 127853433, 127854132.
Aldophosphamide => Alcophosphamide. Aldophosphamide + NADH + H+ <=> Alcophosphamide + NAD+ (R08281, EC 1.1.1.1). Catalysed by S-(hydroxymethyl)glutathione dehydrogenase / alcohol dehydrogenase: 127868073.
Aldophosphamide => Carboxyphosphamide. Aldophosphamide + NAD+ + H2O <=> Carboxyphosphamide + NADH + H+ (R08282, EC 1.2.1.5). Catalysed by aldehyde dehydrogenase (NAD(P)+): 127881352, 127834923.
Aldophosphamide => Carboxyphosphamide. Aldophosphamide + NADP+ + H2O <=> Carboxyphosphamide + NADPH + H+ (R08283, EC 1.2.1.5). Catalysed by aldehyde dehydrogenase (NAD(P)+): 127881352, 127834923.
2-Phenyl-1,3-propanediol monocarbamate => 3-Carbamoyl-2-phenylpropionaldehyde. 2-Phenyl-1,3-propanediol monocarbamate + NAD+ <=> 3-Carbamoyl-2-phenylpropionaldehyde + NADH + H+ (R08306, EC 1.1.1.1). Catalysed by S-(hydroxymethyl)glutathione dehydrogenase / alcohol dehydrogenase: 127868073.
3-Carbamoyl-2-phenylpropionaldehyde => 3-Carbamoyl-2-phenylpropionic acid. 3-Carbamoyl-2-phenylpropionaldehyde + NAD+ + H2O <=> 3-Carbamoyl-2-phenylpropionic acid + NADH + H+ (R08307, EC 1.2.1.5). Catalysed by aldehyde dehydrogenase (NAD(P)+): 127881352, 127834923.
4-Hydroxy-5-phenyltetrahydro-1,3-oxazin-2-one => 5-Phenyl-1,3-oxazinane-2,4-dione. 4-Hydroxy-5-phenyltetrahydro-1,3-oxazin-2-one + NAD+ <=> 5-Phenyl-1,3-oxazinane-2,4-dione + NADH + H+ (R08310, EC 1.1.1.1). Catalysed by S-(hydroxymethyl)glutathione dehydrogenase / alcohol dehydrogenase: 127868073.
Didemethylcitalopram => Citalopram aldehyde. Didemethylcitalopram + H2O + Oxygen <=> Citalopram aldehyde + Ammonia + Hydrogen peroxide (R08348, EC 1.4.3.4). Catalysed by monoamine oxidase: 127868780, 127868781, 127836326.
Demethylcitalopram => Citalopram aldehyde. Demethylcitalopram + Oxygen + H2O <=> Citalopram aldehyde + Methylamine + Hydrogen peroxide (R08347, EC 1.4.3.4). Catalysed by monoamine oxidase: 127868780, 127868781, 127836326.
Citalopram (USP/INN) => Citalopram aldehyde. Citalopram + Oxygen + H2O <=> Citalopram aldehyde + Dimethylamine + Hydrogen peroxide (R08346, EC 1.4.3.4). Catalysed by monoamine oxidase: 127868780, 127868781, 127836326.

Compounds on the reference map, across all species:
Acrolein; Morphine; Hydroxytamoxifen; Codeine; Chloroacetaldehyde; Carbamazepine; Ifosfamide; Lidocaine; Tamoxifen; Methadone; Valproic acid; Oxcarbazepine; 10-Hydroxycarbazepine; Dihydroxycarbazepine; Carbamazepine-10,11-epoxide; Felbamate; Citalopram; 4-Hydroxycyclophosphamide; 4-Ketocyclophosphamide; Aldophosphamide; Carboxyphosphamide; Phosphoramide mustard; Cyclophosphamide; Levomethadyl acetate; 2,6-Dimethylaniline; 4-Glutathionyl cyclophosphamide; Normorphine; alpha-Hydroxytamoxifen; Tamoxifen N-oxide; N-Desmethyltamoxifen; Endoxifen; N,N-Didesmethyltamoxifen; alpha-Hydroxy-N-desmethyltamoxifen; Dechloroethylcyclophosphamide; Alcophosphamide; Nornitrogen mustard; 4-Hydroxyifosfamide; 4-Ketoifosfamide; 2-Dechloroethylifosfamide; Aldoifosfamide; Carboxyifosfamide; Alcoifosfamide; Isophosphoramide mustard; 3-Hydroxylidocaine; Monoethylglycinexylidide; Glycinexylidide; 4-Hydroxy-2,6-dimethylaniline; 2-Amino-3-methylbenzoate; 3-Hydroxymonoethylglycinexylidide; Norcodeine; Codeine-6-glucuronide; Morphine-6-glucuronide; 2-Hydroxyfelbamate; p-Hydroxyfelbamate; 2-Phenyl-1,3-propanediol monocarbamate; 3-Carbamoyl-2-phenylpropionaldehyde; 3-Carbamoyl-2-phenylpropionic acid; Atropaldehyde; 4-Hydroxy-5-phenyltetrahydro-1,3-oxazin-2-one; 5-Phenyl-1,3-oxazinane-2,4-dione; 2-Hydroxycarbamazepine; 3-Hydroxycarbamazepine; 2,3-Dihydroxycarbamazepine; 2-Hydroxyiminostilbene; 2H-Dibenz[b,f]azepin-2-one; Carbamazepine-o-quinone; Citalopram N-oxide; Demethylcitalopram; Didemethylcitalopram; Citalopram propionic acid; Citalopram aldehyde; Morphine-3-glucuronide; 2-n-Propyl-4-pentenoic acid; 4-Hydroxyvalproic acid; 5-Hydroxyvalproic acid; 3-Hydroxyvalproic acid; 3-Oxovalproic acid; 2-n-Propyl-2-pentenoic acid; 2-n-Propyl-3-pentenoic acid; 2-n-Propyl-4-oxopentanoic acid; 2-Propyl-2,4-pentadienoic acid; 2-Propylsuccinic acid; 2-Propylglutaric acid; 2-Ethylidene-1,5-dimethyl-3,3-diphenylpyrrolidine; 2-Ethyl-5-methyl-3,3-diphenyl-1-pyrroline; L-alpha-Acetyl-N-normethadol; L-alpha-Acetyl-N,N-dinormethadol
